Organism: Olea europaea
Source: MapMan bin assignment (PLAZA 5.0)

Genes assigned to this bin (1):
- Oeu021093.1

MapMan bin: Cell cycle organisation > organelle division > plastid division > FtsZ ring placement > assembly factor (MinE)
Identifier: 13.6.1.2.3
Parent bin: Cell cycle organisation > organelle division > plastid division > FtsZ ring placement
